L-phenylalanine biosynthesis in Novosphingobium chloroacetimidivorans

Class: Amino-acid biosynthesis. Proteins placed by automatic annotation (unreviewed entries).

Sub-pathway: phenylpyruvate from prephenate
Step 1 of 1: prephenate dehydratase (EC 4.2.1.51). Genes: HNO88_000921 (A0A7W7K7X9)
  prephenate + H(+) = 3-phenylpyruvate + CO2 + H2O [RHEA:21648]
